Cytoskeleton organisation > microtubular network > microtubule Tubulin heterodimer formation > Augmin gamma-Tubulin Ring Complex recruiting complex > component AUG3
Cucumis sativus, MapMan bin assignment (MapMan store resource 536)

Identifier: 20.1.2.2.3
Parent bin: Cytoskeleton organisation > microtubular network > microtubule Tubulin heterodimer formation > Augmin gamma-Tubulin Ring Complex recruiting complex

Genes assigned to this bin (1):
- csav3_7g026900
